Glyoxylate cycle in Polynucleobacter duraquae

Class: Carbohydrate metabolism. Proteins placed by automatic annotation (unreviewed entries).

Sub-pathway: (S)-malate from isocitrate
Step 2 of 2: malate synthase (EC 2.3.3.9). Genes: glcB (CL55_00011780, A0A0E3ZM42)
  glyoxylate + acetyl-CoA + H2O = (S)-malate + CoA + H(+) [RHEA:18181]
